A KEGG organism pathway
Organism: Niabella yanshanensis (Prokaryotes > Bacteria > Bacteroidota > Niabella)
Derived from the reference map by orthology, which does not show that the pathway is active here.

## Reaction sequence 1
1) D-Glucose 1-phosphate => dTDP-glucose. dTTP + D-Glucose 1-phosphate <=> Diphosphate + dTDP-glucose (R02328, EC 2.7.7.24). Catalysed by glucose-1-phosphate thymidylyltransferase: U0035_04775, rfbA (U0035_15650).
2) dTDP-glucose => dTDP-4-oxo-6-deoxy-D-glucose. dTDP-glucose <=> dTDP-4-oxo-6-deoxy-D-glucose + H2O (R06513, EC 4.2.1.46). Catalysed by dTDP-glucose 4,6-dehydratase: rfbB (U0035_15645), U0035_15660.
3) dTDP-4-oxo-6-deoxy-D-glucose <=> dTDP-4-dehydro-beta-L-rhamnose (R06514, EC 5.1.3.13). Catalysed by dTDP-4-dehydrorhamnose 3,5-epimerase: rfbC (U0035_06430).
4) dTDP-4-dehydro-beta-L-rhamnose => dTDP-L-rhamnose. dTDP-L-rhamnose + NADP+ <=> dTDP-4-dehydro-beta-L-rhamnose + NADPH + H+ (R02777, EC 1.1.1.133). Catalysed by dTDP-4-dehydrorhamnose reductase: rfbD (U0035_06425), U0035_09275.

## Compounds on the reference map, across all species
D-Glucose 1-phosphate; dTDP-4-dehydro-beta-L-rhamnose; dTDP-glucose; dTDP-6-deoxy-beta-L-talose; dTDP-L-rhamnose; dTDP-4-amino-4,6-dideoxy-D-glucose; dTDP-D-glucuronate; dTDP-3,4-dioxo-2,6-dideoxy-D-glucose; dTDP-D-fucose; dTDP-4-dimethylamino-4,6-dideoxy-5-C-methyl-D-allose; dTDP-4-oxo-5-C-methyl-L-rhamnose; dTDP-4-amino-4,6-dideoxy-5-C-methyl-D-allose; dTDP-4-oxo-6-deoxy-D-glucose; dTDP-3-oxo-6-deoxy-D-glucose; dTDP-3-oxo-4,6-dideoxy-D-glucose; dTDP-3-amino-3,4,6-trideoxy-D-glucose; dTDP-D-desosamine; dTDP-6-deoxy-D-allose; dTDP-3-methyl-4-oxo-2,6-dideoxy-L-allose; dTDP-L-mycarose; Maltol; dTDP-L-megosamine; dTDP-L-olivose; dTDP-L-oleandrose; dTDP-4-oxo-2,6-dideoxy-D-glucose; dTDP-3-amino-3,6-dideoxy-D-glucose; dTDP-4-oxo-6-deoxy-D-allose; dTDP-4-oxo-2,6-dideoxy-L-mannose; dTDP-4-oxo-2,6-dideoxy-D-allose; dTDP-D-mycaminose; dTDP-3-amino-2,3,6-trideoxy-4-keto-D-glucose; dTDP-5-dimethyl-L-lyxose; dTDP-3-oxo-2,6-dideoxy-D-glucose; dTDP-2,6-dideoxy-D-kanosamine; dTDP-D-angolosamine; dTDP-4-oxo-2,3,6-trideoxy-D-glucose; dTDP-4-amino-2,3,4,6-tetradeoxy-D-glucose; dTDP-D-forosamine; dTDP-3-methyl-4-oxo-2,6-dideoxy-D-glucose; dTDP-3-amino-3,6-dideoxy-alpha-D-galactopyranose; dTDP-3-dimethylamino-3,6-dideoxy-alpha-D-galactopyranose; dTDP-3-dehydro-6-deoxy-alpha-D-galactopyranose; dTDP-3-acetamido-3,6-dideoxy-alpha-D-galactopyranose; dTDP-alpha-D-fucofuranose; dTDP-3-O-methyl-4-oxo-2,6-dideoxy-L-mannose; dTDP-3-N,N-dimethylamino-2,3,6-trideoxy-4-keto-D-glucose; dTDP-3-N,N-dimethylamino-4-oxo-2,3,6-trideoxy-L-allose; dTDP-4-hydroxyamino-4,6-dideoxy-alpha-D-glucose; dTDP-4-deoxy-4-thio-alpha-D-digitoxose; dTDP-3-O-methyl-beta-L-rhamnose; dTDP-4-oxo-alpha-D-xylose; dTDP-4-oxo-2-deoxy-alpha-D-pentos-2-ene; dTDP-4-oxo-2-deoxy-beta-L-xylose; dTDP-4-amino-2,4-dideoxy-beta-L-xylose; dTDP-4-methylamino-2,4-dideoxy-beta-L-xylose; dTDP-4-ethylamino-3-O-methyl-2,4-dideoxy-L-threo-pentopyranose; dTDP-3-methyl-4-oxo-alpha-D-ribopyranose; dTDP-madurosamine

The pathway described above: Polyketide sugar unit biosynthesis - Niabella yanshanensis
KEGG pathway nyn00523
Class: Metabolism > Metabolism of terpenoids and polyketides

## Modules complete in this genome
dTDP-L-Rha biosynthesis, Glc-1P => dTDP-L-Rha (M00793)

## Related pathways
Novobiocin biosynthesis; Amino sugar and nucleotide sugar metabolism; Streptomycin biosynthesis
